Heme O biosynthesis in Paenibacillus macerans

Class: Porphyrin-containing compound metabolism. Proteins placed by automatic annotation (unreviewed entries).

Sub-pathway: heme O from protoheme
Step 1 of 1: heme o synthase (EC 2.5.1.141). Genes: cyoE (DJ90_810, A0A090ZJS1)
  heme b + (2E,6E)-farnesyl diphosphate + H2O = Fe(II)-heme o + diphosphate [RHEA:28070]
